Organism: Digitaria exilis
Source: MapMan bin assignment (PLAZA 5.0)

Genes assigned to this bin (6):
Dexi1A01G0001160 Dexi1B01G0001080 Dexi4A01G0024290 Dexi4B01G0023620 Dexi9A01G0048080 Dexi9B01G0047490

MapMan bin: Redox homeostasis > enzymatic reactive oxygen scavenging > catalase
Identifier: 10.2.2
Parent bin: Redox homeostasis > enzymatic reactive oxygen scavenging
